EMBL GEMs Chitinophaga terrae Kim and Jung 2007 DSM 23920: Pentose and glucuronate interconversions
Organism: Chitinophaga terrae Kim and Jung 2007 DSM 23920
3 reactions and 3 genes.
The model file names no subsystems; reactions are grouped by the subsystem or pathway that their identifiers have in BiGG, VMH, KEGG or MetaCyc, so a group may be only a fragment of its pathway.

- 2 H2O + Alpha-L-Arabinan (3 subunits) -> 3 L-Arabinose in the extracellular space. Alpha-N-arabinofuranosidase, encoded by WP_089759266.1.
- H+ [extracellular space] + Ribitol [extracellular space] -> H+ [cytosol] + Ribitol [cytosol]. Ribitol transport in via proton symporter, no gene assigned.
- NAD+ + Ribitol <-> H+ + NADH + D-Ribulose in the cytosol. Ribitol dehydrogenase (EC 1.1.1.56), encoded by WP_089759735.1 or WP_089764077.1.